Tricarboxylic acid cycle in Marinobacter salsuginis

Class: Carbohydrate metabolism. Proteins placed by automatic annotation (unreviewed entries).

Sub-pathway: succinate from succinyl-CoA (ligase route)
Step 1 of 1: succinate--CoA ligase (ADP-forming) (EC 6.2.1.5); succinate--CoA ligase (GDP-forming) (EC 6.2.1.4). Genes: sucD (MS5N3_30440, A0A5M3PRM9), sucC (MS5N3_30450, A0A5M3PRV0)
  succinate + ATP + CoA = succinyl-CoA + ADP + phosphate [RHEA:17661]
  GTP + succinate + CoA = succinyl-CoA + GDP + phosphate [RHEA:22120]

Sub-pathway: fumarate from succinate (eukaryal route)
Step 1 of 1: succinate dehydrogenase (EC 1.3.5.1). Genes: sdhA (MS5N3_30500, A0A5M3PS92)
  a quinone + succinate = fumarate + a quinol [RHEA:40523]

Sub-pathway: (S)-malate from fumarate
Step 1 of 1: fumarate hydratase (EC 4.2.1.2). Genes: fumC (MS5N3_12970, A0A5M3PM58)
  (S)-malate = fumarate + H2O [RHEA:12460]

Sub-pathway: oxaloacetate from (S)-malate (quinone route)
Step 1 of 1: malate dehydrogenase (quinone) (EC 1.1.5.4). Genes: mqo (MS5N3_12860, A0A5M3PLT1), mqo2 (MS5N3_29220, A0A5M3PRQ4)
  (S)-malate + a quinone = a quinol + oxaloacetate [RHEA:46012]

Sub-pathway: isocitrate from oxaloacetate
Step 1 of 2: citrate synthase (unknown stereospecificity) (EC 2.3.3.16); citrate (Si)-synthase (EC 2.3.3.1). Genes: gltA (MS5N3_30530, A0A5M3PYM7)
  oxaloacetate + acetyl-CoA + H2O = citrate + CoA + H(+) [RHEA:16845]
Step 1 of 2: citrate synthase (unknown stereospecificity) (EC 2.3.3.16); citrate (Si)-synthase (EC 2.3.3.1); 2-methylcitrate synthase (EC 2.3.3.5). Genes: prpC (MS5N3_02300, A0A5M3PJ19)
  oxaloacetate + acetyl-CoA + H2O = citrate + CoA + H(+) [RHEA:16845]
  propanoyl-CoA + oxaloacetate + H2O = (2S,3S)-2-methylcitrate + CoA + H(+) [RHEA:23780]
Step 2 of 2: aconitate hydratase (EC 4.2.1.3). Genes: acnA_2 (MS5N3_16150, A0A5M3PML8)
  citrate = D-threo-isocitrate [RHEA:10336]
Step 2 of 2: aconitate hydratase (EC 4.2.1.3); 2-methylisocitrate dehydratase (EC 4.2.1.99). Genes: acnB (MS5N3_04230, A0A5M3PJ79)
  citrate = D-threo-isocitrate [RHEA:10336]
  (2S,3R)-3-hydroxybutane-1,2,3-tricarboxylate = 2-methyl-cis-aconitate + H2O [RHEA:17941]

Not placed at a step:
Other members. Genes: sdhD (MS5N3_30510, A0A5M3PRP6)
